EMBL GEMs Pseudomonas sabulinigri JCM 14963: Fatty Acid Degradation
Organism: Pseudomonas sabulinigri JCM 14963
3 reactions and 6 genes.
The model file names no subsystems; reactions are grouped by the subsystem or pathway that their identifiers have in BiGG, VMH, KEGG or MetaCyc, so a group may be only a fragment of its pathway.

reaction | equation | compartment | EC | gene rule | PMID
ACOAD1: Acyl-CoA dehydrogenase (butanoyl-CoA) | Crotonoyl-CoA + H+ + NADH → Butanoyl-CoA + NAD+ | cytosol | 1.3.99.2 | WP_092287672.1 | -
ACOAD2: Acyl-CoA dehydrogenase (hexanoyl-CoA) | H+ + Trans-Hex-2-enoyl-CoA + NADH → Hexanoyl-CoA (n-C6:0CoA) + NAD+ | cytosol | 1.3.1.44 | WP_092287672.1 or WP_092288361.1 | -
FACOAL140: Fatty acid  CoA ligase  tetradecanoate | ATP + CoA + Tetradecanoate (n-C14:0) → AMP + Diphosphate + Tetradecanoyl-CoA (n-C14:0CoA) | cytosol | - | WP_092285161.1 or WP_092286354.1 or WP_092287510.1 or WP_092287606.1 | -

Genes: WP_092287672.1, WP_092288361.1, WP_092285161.1, WP_092286354.1, WP_092287510.1, WP_092287606.1